Organism: Eucalyptus grandis
Source: MapMan bin assignment (PLAZA 5.0)

Genes assigned to this bin (2):
- LOC104457404 (adenylyl-sulfate kinase, chloroplastic)
- LOC104442900 (adenylyl-sulfate kinase 3)

MapMan bin: Nutrient uptake > sulfur assimilation > sulfate assimilation > adenosine phosphosulfate kinase (APK)
Identifier: 25.2.1.2
Parent bin: Nutrient uptake > sulfur assimilation > sulfate assimilation
